Organism: Sulfuritortus calidifontis. Proteins placed by automatic annotation (unreviewed entries).

Sub-pathway: 7,8-dihydrofolate from 2-amino-4-hydroxy-6-hydroxymethyl-7,8-dihydropteridine diphosphate and 4-aminobenzoate
Step 1 of 2: dihydropteroate synthase (EC 2.5.1.15). Genes: EDC61_110101 (A0A4R3JUG0)
  (7,8-dihydropterin-6-yl)methyl diphosphate + 4-aminobenzoate = 7,8-dihydropteroate + diphosphate [RHEA:19949]
Step 2 of 2: tetrahydrofolate synthase (EC 6.3.2.17); dihydrofolate synthase (EC 6.3.2.12). Genes: EDC61_10358 (A0A4R3K045)
  (6S)-5,6,7,8-tetrahydrofolyl-(gamma-L-Glu)(n) + L-glutamate + ATP = (6S)-5,6,7,8-tetrahydrofolyl-(gamma-L-Glu)(n+1) + ADP + phosphate + H(+) [RHEA:10580]
  7,8-dihydropteroate + L-glutamate + ATP = 7,8-dihydrofolate + ADP + phosphate + H(+) [RHEA:23584]
  (6R)-5,10-methylenetetrahydrofolyl-(gamma-L-Glu)(n) + L-glutamate + ATP = (6R)-5,10-methylenetetrahydrofolyl-(gamma-L-Glu)(n+1) + ADP + phosphate + H(+) [RHEA:51912]
  10-formyltetrahydrofolyl-(gamma-L-Glu)(n) + L-glutamate + ATP = 10-formyltetrahydrofolyl-(gamma-L-Glu)(n+1) + ADP + phosphate + H(+) [RHEA:51904]

Sub-pathway: 5,6,7,8-tetrahydrofolate from 7,8-dihydrofolate
Step 1 of 1: dihydrofolate reductase (EC 1.5.1.3). Genes: EDC61_101115 (A0A4R3JYK1)
  (6S)-5,6,7,8-tetrahydrofolate + NADP(+) = 7,8-dihydrofolate + NADPH + H(+) [RHEA:15009]

Not placed at a step:
Other members. Genes: EDC61_101196 (A0A4R3JYS8)

Pathway: tetrahydrofolate biosynthesis (cofactor biosynthesis) in Sulfuritortus calidifontis.
